Organism: Priestia veravalensis. Proteins placed by automatic annotation (unreviewed entries).

Sub-pathway: glutaryl-CoA from L-lysine
Step 6 of 6: dihydrolipoyllysine-residue succinyltransferase (EC 2.3.1.61). Genes: AS180_15540 (A0A0V8JIY9)
  N(6)-[(R)-dihydrolipoyl]-L-lysyl-[protein] + succinyl-CoA = N(6)-[(R)-S(8)-succinyldihydrolipoyl]-L-lysyl-[protein] + CoA [RHEA:15213]

Pathway: L-lysine degradation via saccharopine pathway (amino-acid degradation) in Priestia veravalensis.
